Glycerophospholipid metabolism in Paraclostridium bifermentans MHMC 14 (part 1 of 2)
Subsystem of AGORA2 Paraclostridium bifermentans MHMC 14, a genome-scale metabolic model of Paraclostridium bifermentans MHMC 14, version 2.01. It holds 151 reactions and 20 genes.
Reactions are grouped by the subsystem they have in other AGORA2 strains.

1. 14-methyl-hexa-decanoyl-ACP[acyl-carrier-protein] transferase (AIHPDCOATA), EC 2.3.1.180
   14-methyl-hexa-decanoyl-ACP + CoA <-> acyl carrier protein + fa12coa,Anteiso-C17:0 CoA Anteisoheptadecanoyl-CoA  (cytoplasm)
   Genes: Paraclostridium_bifermentans_MHMC_14__.RAST.CDS.2192
   MetaNetX MNXR53361

2. 2-methylbutanoyl-CoA[acyl-carrier-protein] transferase (2MBCOATA), EC 2.3.1.180
   2-methylbutanoyl-CoA(4-) + acyl carrier protein <-> 2-methylbutanoyl-ACP,2-methylbutyryl-ACP + CoA  (cytoplasm)
   Genes: Paraclostridium_bifermentans_MHMC_14__.RAST.CDS.2192
   MetaNetX MNXR53357

3. 12-methyl-tetra-decanoyl-ACP[acyl-carrier-protein] transferase (AIPDCOATA), EC 2.3.1.180
   12-methyl-tetra-decanoyl-ACP + CoA <-> acyl carrier protein + fa4coa,Anteiso-C15:0 CoA Anteisopentadecanoyl-CoA  (cytoplasm)
   Genes: Paraclostridium_bifermentans_MHMC_14__.RAST.CDS.2192
   MetaNetX MNXR53360

4. 2-methylpropionyl-CoA[acyl-carrier-protein] transferase (IBCOATA), EC 2.3.1.180
   acyl carrier protein + isobutyryl-CoA(4-) <-> 2-methylpropionyl-ACP,isobutyryl-ACP + CoA  (cytoplasm)
   Genes: Paraclostridium_bifermentans_MHMC_14__.RAST.CDS.2192
   MetaNetX MNXR53359

5. 14-methyl-pentadecanoyl-ACP[acyl-carrier-protein] transferase (IHDCOATA), EC 2.3.1.180
   14-methyl-pentadecanoyl-ACP + CoA <-> acyl carrier protein + fa6coa,Iso-C16:0 CoA Isohexadecanoyl-CoA  (cytoplasm)
   Genes: Paraclostridium_bifermentans_MHMC_14__.RAST.CDS.2192
   MetaNetX MNXR53365

6. 15-methyl-hexa-decanoyl-ACP[acyl-carrier-protein] transferase (IHPDCOATA), EC 2.3.1.180
   15-methyl-hexa-decanoyl-ACP + CoA <-> acyl carrier protein + fa11coa, Iso-C17:0 CoA Isoheptadecanoyl-CoA  (cytoplasm)
   Genes: Paraclostridium_bifermentans_MHMC_14__.RAST.CDS.2192
   MetaNetX MNXR53363

7. 13-methyl-tetra-decanoyl-ACP[acyl-carrier-protein] transferase (IPDCOATA), EC 2.3.1.180
   13-methyl-tetra-decanoyl-ACP + CoA <-> acyl carrier protein + fa3coa,Iso-C15:0 CoA Isopentadecanoyl-CoA  (cytoplasm)
   Genes: Paraclostridium_bifermentans_MHMC_14__.RAST.CDS.2192
   MetaNetX MNXR53362

8. 12-methyl-tridecanoyl-ACP[acyl-carrier-protein] transferase (ITDCOATA), EC 2.3.1.180
   12-methyl-tridecanoyl-ACP + CoA <-> acyl carrier protein + fa1coa,Iso-C14:0 CoA Isotetradecanoyl-CoA  (cytoplasm)
   Genes: Paraclostridium_bifermentans_MHMC_14__.RAST.CDS.2192
   MetaNetX MNXR53364

9. 3-methylbutanoyl-CoA[acyl-carrier-protein] transferase (IVCOATA), EC 2.3.1.180
   acyl carrier protein + Isovaleryl-CoA <-> 3-methylbutanoyl-ACP,isovaleryl-ACP + CoA  (cytoplasm)
   Genes: Paraclostridium_bifermentans_MHMC_14__.RAST.CDS.2192
   MetaNetX MNXR53358

10. hexadecanoyl-ACP[acyl-carrier-protein] transferase (PMTCOATA), EC 2.3.1.180
   CoA + Palmitoyl-ACP (n-C16:0ACP) <-> acyl carrier protein + Palmitoyl-CoA (n-C16:0CoA)  (cytoplasm)
   Genes: Paraclostridium_bifermentans_MHMC_14__.RAST.CDS.2192
   MetaNetX MNXR78083

11. stearyl-ACP[acyl-carrier-protein] transferase (STCOATA), EC 2.3.1.180
   CoA + Octadecanoyl-ACP (n-C18:0ACP) <-> acyl carrier protein + Stearoyl-CoA (n-C18:0CoA)  (cytoplasm)
   Genes: Paraclostridium_bifermentans_MHMC_14__.RAST.CDS.2192
   MetaNetX MNXR53368

12. tetradecanoyl-ACP[acyl-carrier-protein] transferase (TDCOATA), EC 2.3.1.180
   CoA + Myristoyl-ACP (n-C14:0ACP) <-> acyl carrier protein + Tetradecanoyl-CoA (n-C14:0CoA)  (cytoplasm)
   Genes: Paraclostridium_bifermentans_MHMC_14__.RAST.CDS.2192
   MetaNetX MNXR53366

13. myristoyl-1-acylglycerol-3-phosphate O-acyltransferase (ACOAAGPAT140), EC 2.3.1.51
   1-tetradecanoyl-sn-glycerol 3-phosphate + Tetradecanoyl-CoA (n-C14:0CoA) -> CoA + 1,2-ditetradecanoyl-sn-glycerol 3-phosphate  (cytoplasm)
   Genes: Paraclostridium_bifermentans_MHMC_14__.RAST.CDS.1278 or Paraclostridium_bifermentans_MHMC_14__.RAST.CDS.3519
   MetaNetX MNXR94333

14. CDP-diacylglycerol synthetase (n-C14:0) (DASYN140), EC 2.7.7.41
   CTP + H+ + 1,2-ditetradecanoyl-sn-glycerol 3-phosphate -> CDP-1,2-ditetradecanoylglycerol + Diphosphate  (cytoplasm)
   Genes: Paraclostridium_bifermentans_MHMC_14__.RAST.CDS.198
   MetaNetX MNXR82152

15. Phosphatidylglycerol synthase (n-C14:0) (PGSA140), EC 2.7.8.5
   CDP-1,2-ditetradecanoylglycerol + Glycerol 3-phosphate -> CMP + H+ + Phosphatidylglycerophosphate (ditetradecanoyl, n-C14:0)  (cytoplasm)
   Genes: Paraclostridium_bifermentans_MHMC_14__.RAST.CDS.2993 or Paraclostridium_bifermentans_MHMC_14__.RAST.CDS.2476
   MetaNetX MNXR69693

16. stearoyl-1-acylglycerol-3-phosphate O-acyltransferase (ACOAAGPAT180), EC 2.3.1.51
   1-octadecanoyl-sn-glycerol 3-phosphate + Stearoyl-CoA (n-C18:0CoA) -> CoA + 1,2-dioctadecanoyl-sn-glycerol 3-phosphate  (cytoplasm)
   Genes: Paraclostridium_bifermentans_MHMC_14__.RAST.CDS.3519 or Paraclostridium_bifermentans_MHMC_14__.RAST.CDS.1278
   MetaNetX MNXR94334

17. CDP-diacylglycerol synthetase (n-C18:0) (DASYN180), EC 2.7.7.41
   CTP + H+ + 1,2-dioctadecanoyl-sn-glycerol 3-phosphate -> CDP-1,2-dioctadecanoylglycerol + Diphosphate  (cytoplasm)
   Genes: Paraclostridium_bifermentans_MHMC_14__.RAST.CDS.198
   MetaNetX MNXR82154

18. Phosphatidylglycerol synthase (n-C18:0) (PGSA180), EC 2.7.8.5
   CDP-1,2-dioctadecanoylglycerol + Glycerol 3-phosphate -> CMP + H+ + Phosphatidylglycerophosphate (dioctadecanoyl, n-C18:0)  (cytoplasm)
   Genes: Paraclostridium_bifermentans_MHMC_14__.RAST.CDS.2476 or Paraclostridium_bifermentans_MHMC_14__.RAST.CDS.2993
   MetaNetX MNXR69698

19. phosphatidylglycerol phosphate phosphatase (n-C18:0) (PGPP180), EC 3.1.3.27
   H2O + Phosphatidylglycerophosphate (dioctadecanoyl, n-C18:0) -> Phosphatidylglycerol (dioctadecanoyl, n-C18:0) + phosphate  (cytoplasm)
   MetaNetX MNXR69686

20. stearoyl-cardiolipin synthase (CLPNS180), EC 2.7.8.-
   2 Phosphatidylglycerol (dioctadecanoyl, n-C18:0) <-> cardiolipin (tetraoctadecanoyl, n-C18:0) + Glycerol  (cytoplasm)
   Genes: Paraclostridium_bifermentans_MHMC_14__.RAST.CDS.1341 or Paraclostridium_bifermentans_MHMC_14__.RAST.CDS.2903
   MetaNetX MNXR80555

21. myristoyl-cardiolipin synthase (CLPNS140), EC 2.7.8.-
   2 Phosphatidylglycerol (ditetradecanoyl, n-C14:0) <-> cardiolipin (tetratetradecanoyl, n-C14:0) + Glycerol  (cytoplasm)
   Genes: Paraclostridium_bifermentans_MHMC_14__.RAST.CDS.2903 or Paraclostridium_bifermentans_MHMC_14__.RAST.CDS.1341
   MetaNetX MNXR94338

22. palmitoyl-cardiolipin synthase (CLPNS160), EC 2.7.8.-
   2 Phosphatidylglycerol (dihexadecanoyl, n-C16:0) <-> cardiolipin (tetrahexadecanoyl, n-C16:0) + Glycerol  (cytoplasm)
   Genes: Paraclostridium_bifermentans_MHMC_14__.RAST.CDS.2903 or Paraclostridium_bifermentans_MHMC_14__.RAST.CDS.1341
   MetaNetX MNXR80553

23. anteisopentadecanoyl-cardiolipin synthase (CLPNSAI15), EC 2.7.8.-
   2 Phosphatidylglycerol (12-methyl-tetradecanoyl, anteiso-C15) <-> cardiolipin (12-methyl-tetradecanoyl, anteiso-C15) + Glycerol  (cytoplasm)
   Genes: Paraclostridium_bifermentans_MHMC_14__.RAST.CDS.2903 or Paraclostridium_bifermentans_MHMC_14__.RAST.CDS.1341
   MetaNetX MNXR80560

24. anteisoheptadecanoyl-cardiolipin synthase (CLPNSAI17), EC 2.7.8.-
   2 Phosphatidylglycerol (14-methyl-hexadecanoyl, anteiso-C17) <-> cardiolipin (14-methyl-hexadecanoyl, anteiso-C17) + Glycerol  (cytoplasm)
   Genes: Paraclostridium_bifermentans_MHMC_14__.RAST.CDS.1341 or Paraclostridium_bifermentans_MHMC_14__.RAST.CDS.2903
   MetaNetX MNXR80557

25. isotetradecanoyl-cardiolipin synthase (CLPNSI14), EC 2.7.8.-
   2 Phosphatidylglycerol (12-methyltridecanoyl, iso-C14) <-> cardiolipin (12-methyl-tridecanoyl, iso-C14) + Glycerol  (cytoplasm)
   Genes: Paraclostridium_bifermentans_MHMC_14__.RAST.CDS.1341 or Paraclostridium_bifermentans_MHMC_14__.RAST.CDS.2903
   MetaNetX MNXR80558

26. isopentadecanoyl-cardiolipin synthase (CLPNSI15), EC 2.7.8.-
   2 Phosphatidylglycerol (13-methyltetradecanoyl, iso-C15) <-> cardiolipin (13-methyl-tetradecanoyl, iso-C15) + Glycerol  (cytoplasm)
   Genes: Paraclostridium_bifermentans_MHMC_14__.RAST.CDS.1341 or Paraclostridium_bifermentans_MHMC_14__.RAST.CDS.2903
   MetaNetX MNXR80559

27. isohexadecanoyl-cardiolipin synthase (CLPNSI16), EC 2.7.8.-
   2 Phosphatidylglycerol (14-methylpentadecanoyl, iso-C16) <-> cardiolipin (14-methyl-pentadecanoyl, iso-C16) + Glycerol  (cytoplasm)
   Genes: Paraclostridium_bifermentans_MHMC_14__.RAST.CDS.2903 or Paraclostridium_bifermentans_MHMC_14__.RAST.CDS.1341
   MetaNetX MNXR80561

28. isoheptadecanoyl-cardiolipin synthase (CLPNSI17), EC 2.7.8.-
   2 Phosphatidylglycerol (15-methyl-hexadecanoyl, iso-C17) <-> cardiolipin (15-methyl-hexadecanoyl, iso-C17) + Glycerol  (cytoplasm)
   Genes: Paraclostridium_bifermentans_MHMC_14__.RAST.CDS.1341 or Paraclostridium_bifermentans_MHMC_14__.RAST.CDS.2903
   MetaNetX MNXR80556

29. Glycerol dehydrogenase (GLYCDx), EC 1.1.1.6
   Glycerol + NAD+ -> glycerone + H+ + NADH  (cytoplasm)
   Genes: Paraclostridium_bifermentans_MHMC_14__.RAST.CDS.455
   MetaNetX MNXR69172

30. dihydroxyacetone kinase (DHAK), EC 2.7.1.29
   ATP + glycerone -> ADP + Dihydroxyacetone phosphate + H+  (cytoplasm)
   Genes: Paraclostridium_bifermentans_MHMC_14__.RAST.CDS.454
   MetaNetX MNXR1537

31. Glycerol-3-Phosphate Dehydrogenase (NAD) (G3PD1), EC 1.1.1.94
   Glycerol 3-phosphate + NAD+ <-> Dihydroxyacetone phosphate + H+ + NADH  (cytoplasm)
   Genes: Paraclostridium_bifermentans_MHMC_14__.RAST.CDS.2135
   MetaNetX MNXR2438

32. Glycerol Kinase (GLYK), EC 2.7.1.30
   ATP + Glycerol -> ADP + Glycerol 3-phosphate + H+  (cytoplasm)
   Genes: Paraclostridium_bifermentans_MHMC_14__.RAST.CDS.2458 or Paraclostridium_bifermentans_MHMC_14__.RAST.CDS.554
   Rhea 21647; KEGG R00847; MetaNetX MNXR100348

33. glycerol-3-phosphate acyltransferase (C12:0) (G3PAT120), EC 2.3.1.15
   Dodecanoyl-ACP (n-C12:0ACP) + Glycerol 3-phosphate -> 1-acyl-sn-glycerol 3-phosphate(2-) + acyl carrier protein  (cytoplasm)
   Genes: Paraclostridium_bifermentans_MHMC_14__.RAST.CDS.2134 and Paraclostridium_bifermentans_MHMC_14__.RAST.CDS.2189
   MetaNetX MNXR55513

34. 1-tetradecanoyl-sn-glycerol 3-phosphate O-acyltransferase (n-C12:0) (AGPAT120), EC 2.3.1.51
   1-acyl-sn-glycerol 3-phosphate(2-) + Dodecanoyl-ACP (n-C12:0ACP) -> acyl carrier protein + 1,2-didodecanoyl-sn-glycerol 3-phosphate  (cytoplasm)
   Genes: Paraclostridium_bifermentans_MHMC_14__.RAST.CDS.3519 or Paraclostridium_bifermentans_MHMC_14__.RAST.CDS.1278
   MetaNetX MNXR68311

35. CDP-diacylglycerol synthetase (n-C12:0) (DASYN120), EC 2.7.7.41
   CTP + H+ + 1,2-didodecanoyl-sn-glycerol 3-phosphate -> CDP-1,2-didodecanoylglycerol + Diphosphate  (cytoplasm)
   Genes: Paraclostridium_bifermentans_MHMC_14__.RAST.CDS.198
   MetaNetX MNXR68647

36. Phosphatidylglycerol synthase (n-C12:0) (PGSA120), EC 2.7.8.5
   CDP-1,2-didodecanoylglycerol + Glycerol 3-phosphate -> CMP + H+ + Phosphatidylglycerophosphate (didodecanoyl, n-C12:0)  (cytoplasm)
   Genes: Paraclostridium_bifermentans_MHMC_14__.RAST.CDS.2476 or Paraclostridium_bifermentans_MHMC_14__.RAST.CDS.2993
   MetaNetX MNXR69692

37. Lysophospholipase L1 (2-acylglycerophosphotidate, n-C12:0) (LPLIPAL1A120), EC 3.1.1.5
   1-acyl-sn-glycerol 3-phosphate(2-) + H2O -> laurate + Glycerol 3-phosphate + H+  (cytoplasm)
   Genes: Paraclostridium_bifermentans_MHMC_14__.RAST.CDS.813
   MetaNetX MNXR3269

38. glycerol-3-phosphate acyltransferase (C14:0) (G3PAT140), EC 2.3.1.15
   Glycerol 3-phosphate + Myristoyl-ACP (n-C14:0ACP) -> 1-tetradecanoyl-sn-glycerol 3-phosphate + acyl carrier protein  (cytoplasm)
   Genes: Paraclostridium_bifermentans_MHMC_14__.RAST.CDS.2189 and Paraclostridium_bifermentans_MHMC_14__.RAST.CDS.2134
   MetaNetX MNXR69065

39. 1-tetradecanoyl-sn-glycerol 3-phosphate O-acyltransferase (n-C14:0) (AGPAT140), EC 2.3.1.51
   1-tetradecanoyl-sn-glycerol 3-phosphate + Myristoyl-ACP (n-C14:0ACP) -> acyl carrier protein + 1,2-ditetradecanoyl-sn-glycerol 3-phosphate  (cytoplasm)
   Genes: Paraclostridium_bifermentans_MHMC_14__.RAST.CDS.1278 or Paraclostridium_bifermentans_MHMC_14__.RAST.CDS.3519
   MetaNetX MNXR81582

40. Lysophospholipase L1 (2-acylglycerophosphotidate, n-C14:0) (LPLIPAL1A140), EC 3.1.1.5
   1-tetradecanoyl-sn-glycerol 3-phosphate + H2O -> Glycerol 3-phosphate + H+ + tetradecanoate (n-C14:0)  (cytoplasm)
   Genes: Paraclostridium_bifermentans_MHMC_14__.RAST.CDS.813
   MetaNetX MNXR3270

41. glycerol-3-phosphate acyltransferase (C14:1) (G3PAT141), EC 2.3.1.15
   Glycerol 3-phosphate + cis-tetradec-7-enoyl-[acyl-carrier protein] (n-C14:1) -> 1-tetradec-7-enoyl-sn-glycerol 3-phosphate + acyl carrier protein  (cytoplasm)
   Genes: Paraclostridium_bifermentans_MHMC_14__.RAST.CDS.2189 and Paraclostridium_bifermentans_MHMC_14__.RAST.CDS.2134
   MetaNetX MNXR69066

42. 1-tetradec-7-enoyl-sn-glycerol 3-phosphate O-acyltransferase (n-C14:1) (AGPAT141), EC 2.3.1.51
   1-tetradec-7-enoyl-sn-glycerol 3-phosphate + cis-tetradec-7-enoyl-[acyl-carrier protein] (n-C14:1) -> acyl carrier protein + 1,2-ditetradec-7-enoyl-sn-glycerol 3-phosphate  (cytoplasm)
   Genes: Paraclostridium_bifermentans_MHMC_14__.RAST.CDS.3519 or Paraclostridium_bifermentans_MHMC_14__.RAST.CDS.1278
   MetaNetX MNXR68313

43. CDP-diacylglycerol synthetase (n-C14:1) (DASYN141), EC 2.7.7.41
   CTP + H+ + 1,2-ditetradec-7-enoyl-sn-glycerol 3-phosphate -> CDP-1,2-ditetradec-7-enoylglycerol + Diphosphate  (cytoplasm)
   Genes: Paraclostridium_bifermentans_MHMC_14__.RAST.CDS.198
   MetaNetX MNXR68649

44. Phosphatidylglycerol synthase (n-C14:1) (PGSA141), EC 2.7.8.5
   CDP-1,2-ditetradec-7-enoylglycerol + Glycerol 3-phosphate -> CMP + H+ + Phosphatidylglycerophosphate (ditetradec-7-enoyl, n-C14:1)  (cytoplasm)
   Genes: Paraclostridium_bifermentans_MHMC_14__.RAST.CDS.2476 or Paraclostridium_bifermentans_MHMC_14__.RAST.CDS.2993
   MetaNetX MNXR69694

45. Lysophospholipase L1 (2-acylglycerophosphotidate, n-C14:1) (LPLIPAL1A141), EC 3.1.1.5
   1-tetradec-7-enoyl-sn-glycerol 3-phosphate + H2O -> Glycerol 3-phosphate + H+ + tetradecenoate (n-C14:1)  (cytoplasm)
   Genes: Paraclostridium_bifermentans_MHMC_14__.RAST.CDS.813
   MetaNetX MNXR69333

46. glycerol-3-phosphate acyltransferase (C16:0) (G3PAT160), EC 2.3.1.15
   Glycerol 3-phosphate + Palmitoyl-ACP (n-C16:0ACP) -> 1-hexadecanoyl-sn-glycerol 3-phosphate + acyl carrier protein  (cytoplasm)
   Genes: Paraclostridium_bifermentans_MHMC_14__.RAST.CDS.2134 and Paraclostridium_bifermentans_MHMC_14__.RAST.CDS.2189
   MetaNetX MNXR69067

47. palmitoyl-1-acylglycerol-3-phosphate O-acyltransferase (ACOAAGPAT160), EC 2.3.1.51
   1-hexadecanoyl-sn-glycerol 3-phosphate + Palmitoyl-CoA (n-C16:0CoA) -> CoA + 1,2-dihexadecanoyl-sn-glycerol 3-phosphate  (cytoplasm)
   Genes: Paraclostridium_bifermentans_MHMC_14__.RAST.CDS.3519 or Paraclostridium_bifermentans_MHMC_14__.RAST.CDS.1278
   MetaNetX MNXR94332

48. CDP-diacylglycerol synthetase (n-C16:0) (DASYN160), EC 2.7.7.41
   CTP + H+ + 1,2-dihexadecanoyl-sn-glycerol 3-phosphate -> CDP-1,2-dihexadecanoylglycerol + Diphosphate  (cytoplasm)
   Genes: Paraclostridium_bifermentans_MHMC_14__.RAST.CDS.198
   MetaNetX MNXR82153

49. Phosphatidylglycerol synthase (n-C16:0) (PGSA160), EC 2.7.8.5
   CDP-1,2-dihexadecanoylglycerol + Glycerol 3-phosphate -> CMP + H+ + Phosphatidylglycerophosphate (dihexadecanoyl, n-C16:0)  (cytoplasm)
   Genes: Paraclostridium_bifermentans_MHMC_14__.RAST.CDS.2993 or Paraclostridium_bifermentans_MHMC_14__.RAST.CDS.2476
   MetaNetX MNXR69695

50. 1-hexadecanoyl-sn-glycerol 3-phosphate O-acyltransferase (n-C16:0) (AGPAT160), EC 2.3.1.51
   1-hexadecanoyl-sn-glycerol 3-phosphate + Palmitoyl-ACP (n-C16:0ACP) -> acyl carrier protein + 1,2-dihexadecanoyl-sn-glycerol 3-phosphate  (cytoplasm)
   Genes: Paraclostridium_bifermentans_MHMC_14__.RAST.CDS.3519 or Paraclostridium_bifermentans_MHMC_14__.RAST.CDS.1278
   MetaNetX MNXR81583

51. Lysophospholipase L1 (2-acylglycerophosphotidate, n-C16:0) (LPLIPAL1A160), EC 3.1.1.5
   1-hexadecanoyl-sn-glycerol 3-phosphate + H2O -> Glycerol 3-phosphate + H+ + Hexadecanoate (n-C16:0)  (cytoplasm)
   Genes: Paraclostridium_bifermentans_MHMC_14__.RAST.CDS.813
   MetaNetX MNXR69334

52. glycerol-3-phosphate acyltransferase (C16:1) (G3PAT161), EC 2.3.1.15
   Glycerol 3-phosphate + cis-hexadec-9-enoyl-[acyl-carrier protein] (n-C16:1) -> 1-hexadec-9-enoyl-sn-glycerol 3-phosphate + acyl carrier protein  (cytoplasm)
   Genes: Paraclostridium_bifermentans_MHMC_14__.RAST.CDS.2189 and Paraclostridium_bifermentans_MHMC_14__.RAST.CDS.2134
   MetaNetX MNXR82925

53. 1-hexadec-7-enoyl-sn-glycerol 3-phosphate O-acyltransferase (n-C16:1) (AGPAT161), EC 2.3.1.51
   1-hexadec-9-enoyl-sn-glycerol 3-phosphate + cis-hexadec-9-enoyl-[acyl-carrier protein] (n-C16:1) -> acyl carrier protein + 1,2-dihexadec-9-enoyl-sn-glycerol 3-phosphate  (cytoplasm)
   Genes: Paraclostridium_bifermentans_MHMC_14__.RAST.CDS.1278 or Paraclostridium_bifermentans_MHMC_14__.RAST.CDS.3519
   MetaNetX MNXR81585

54. CDP-diacylglycerol synthetase (n-C16:1) (DASYN161), EC 2.7.7.41
   CTP + H+ + 1,2-dihexadec-9-enoyl-sn-glycerol 3-phosphate -> CDP-1,2-dihexadec-9-enoylglycerol + Diphosphate  (cytoplasm)
   Genes: Paraclostridium_bifermentans_MHMC_14__.RAST.CDS.198
   MetaNetX MNXR68652

55. Phosphatidylglycerol synthase (n-C16:1) (PGSA161), EC 2.7.8.5
   CDP-1,2-dihexadec-9-enoylglycerol + Glycerol 3-phosphate -> CMP + H+ + Phosphatidylglycerophosphate (dihexadec-9-enoyl, n-C16:1)  (cytoplasm)
   Genes: Paraclostridium_bifermentans_MHMC_14__.RAST.CDS.2993 or Paraclostridium_bifermentans_MHMC_14__.RAST.CDS.2476
   MetaNetX MNXR69697

56. Lysophospholipase L1 (2-acylglycerophosphotidate, n-C16:1) (LPLIPAL1A161), EC 3.1.1.5
   1-hexadec-9-enoyl-sn-glycerol 3-phosphate + H2O -> Glycerol 3-phosphate + H+ + Hexadecenoate (n-C16:1)  (cytoplasm)
   Genes: Paraclostridium_bifermentans_MHMC_14__.RAST.CDS.813
   MetaNetX MNXR80380

57. glycerol-3-phosphate acyltransferase (C18:0) (G3PAT180), EC 2.3.1.15
   Glycerol 3-phosphate + Octadecanoyl-ACP (n-C18:0ACP) -> 1-octadecanoyl-sn-glycerol 3-phosphate + acyl carrier protein  (cytoplasm)
   Genes: Paraclostridium_bifermentans_MHMC_14__.RAST.CDS.2189 and Paraclostridium_bifermentans_MHMC_14__.RAST.CDS.2134
   MetaNetX MNXR82926

58. 1-octadecanoyl-sn-glycerol 3-phosphate O-acyltransferase (n-C18:0) (AGPAT180), EC 2.3.1.51
   1-octadecanoyl-sn-glycerol 3-phosphate + Octadecanoyl-ACP (n-C18:0ACP) -> acyl carrier protein + 1,2-dioctadecanoyl-sn-glycerol 3-phosphate  (cytoplasm)
   Genes: Paraclostridium_bifermentans_MHMC_14__.RAST.CDS.1278 or Paraclostridium_bifermentans_MHMC_14__.RAST.CDS.3519
   MetaNetX MNXR81586

59. Lysophospholipase L1 (2-acylglycerophosphotidate, n-C18:0) (LPLIPAL1A180), EC 3.1.1.5
   1-octadecanoyl-sn-glycerol 3-phosphate + H2O -> Glycerol 3-phosphate + H+ + octadecanoate (n-C18:0)  (cytoplasm)
   Genes: Paraclostridium_bifermentans_MHMC_14__.RAST.CDS.813
   MetaNetX MNXR69336

60. glycerol-3-phosphate acyltransferase (C18:1) (G3PAT181), EC 2.3.1.15
   Glycerol 3-phosphate + cis-octadec-11-enoyl-[acyl-carrier protein] (n-C18:1) -> 1-octadec-11-enoyl-sn-glycerol 3-phosphate + acyl carrier protein  (cytoplasm)
   Genes: Paraclostridium_bifermentans_MHMC_14__.RAST.CDS.2134 and Paraclostridium_bifermentans_MHMC_14__.RAST.CDS.2189
   MetaNetX MNXR82928

61. 1-octadec-7-enoyl-sn-glycerol 3-phosphate O-acyltransferase (n-C18:1) (AGPAT181), EC 2.3.1.51
   1-octadec-11-enoyl-sn-glycerol 3-phosphate + cis-octadec-11-enoyl-[acyl-carrier protein] (n-C18:1) -> acyl carrier protein + 1,2-dioctadec-11-enoyl-sn-glycerol 3-phosphate  (cytoplasm)
   Genes: Paraclostridium_bifermentans_MHMC_14__.RAST.CDS.1278 or Paraclostridium_bifermentans_MHMC_14__.RAST.CDS.3519
   MetaNetX MNXR81588

62. CDP-diacylglycerol synthetase (n-C18:1) (DASYN181), EC 2.7.7.41
   CTP + H+ + 1,2-dioctadec-11-enoyl-sn-glycerol 3-phosphate -> CDP-1,2-dioctadec-11-enoylglycerol + Diphosphate  (cytoplasm)
   Genes: Paraclostridium_bifermentans_MHMC_14__.RAST.CDS.198
   MetaNetX MNXR68654

63. Phosphatidylglycerol synthase (n-C18:1) (PGSA181), EC 2.7.8.5
   CDP-1,2-dioctadec-11-enoylglycerol + Glycerol 3-phosphate -> CMP + H+ + Phosphatidylglycerophosphate (dioctadec-11-enoyl, n-C18:1)  (cytoplasm)
   Genes: Paraclostridium_bifermentans_MHMC_14__.RAST.CDS.2476 or Paraclostridium_bifermentans_MHMC_14__.RAST.CDS.2993
   MetaNetX MNXR69699

64. Lysophospholipase L1 (2-acylglycerophosphotidate, n-C18:1) (LPLIPAL1A181), EC 3.1.1.5
   1-octadec-11-enoyl-sn-glycerol 3-phosphate + H2O -> Glycerol 3-phosphate + H+ + octadecenoate (n-C18:1)  (cytoplasm)
   Genes: Paraclostridium_bifermentans_MHMC_14__.RAST.CDS.813
   MetaNetX MNXR69337

65. anteisopentadecanoyl-glycerol-3-phosphate O-acyltransferase (G3PATAI15), EC 2.3.1.15
   fa4coa,Anteiso-C15:0 CoA Anteisopentadecanoyl-CoA + Glycerol 3-phosphate + H+ -> 1-anteisopentadecanoyl-sn-glycerol 3-phosphate (12-methyl-tetradecanoyl, anteiso-C15) + CoA  (cytoplasm)
   Genes: Paraclostridium_bifermentans_MHMC_14__.RAST.CDS.2189 and Paraclostridium_bifermentans_MHMC_14__.RAST.CDS.2134
   MetaNetX MNXR28666

66. anteisopentadecanoyl-1-acylglycerol-3-phosphate O-acyltransferase (ACOAAGPATAI15), EC 2.3.1.51
   1-anteisopentadecanoyl-sn-glycerol 3-phosphate (12-methyl-tetradecanoyl, anteiso-C15) + fa4coa,Anteiso-C15:0 CoA Anteisopentadecanoyl-CoA -> CoA + H+ + 1,2-dianteisopentadecanoyl-sn-glycerol 3-phosphate (12-methyl-tetradecanoyl, anteiso-C15)  (cytoplasm)
   Genes: Paraclostridium_bifermentans_MHMC_14__.RAST.CDS.3519 or Paraclostridium_bifermentans_MHMC_14__.RAST.CDS.1278
   MetaNetX MNXR28675

67. anteisopentadecanoyl-phosphatidate cytidylyltransferase (DASYNAI15), EC 2.7.7.41
   CTP + H+ + 1,2-dianteisopentadecanoyl-sn-glycerol 3-phosphate (12-methyl-tetradecanoyl, anteiso-C15) -> CDP-1,2-dianteisopentadecanoylglycerol (12-methyl-tetradecanoyl, anteiso-C15) + Diphosphate  (cytoplasm)
   Genes: Paraclostridium_bifermentans_MHMC_14__.RAST.CDS.198
   MetaNetX MNXR80505

68. anteisopentadecanoyl-CDPdiacylglycerolsn-glycerol-3-phosphate 3-phosphatidyltransferase (PGSAAI15), EC 2.7.8.5
   CDP-1,2-dianteisopentadecanoylglycerol (12-methyl-tetradecanoyl, anteiso-C15) + Glycerol 3-phosphate -> CMP + H+ + Phosphatidylglycerophosphate (12-methyl-tetradecanoyl, anteiso-C15)  (cytoplasm)
   Genes: Paraclostridium_bifermentans_MHMC_14__.RAST.CDS.2993 or Paraclostridium_bifermentans_MHMC_14__.RAST.CDS.2476
   MetaNetX MNXR28720

69. anteisoheptadecanoyl-glycerol-3-phosphate O-acyltransferase (G3PATAI17), EC 2.3.1.15
   fa12coa,Anteiso-C17:0 CoA Anteisoheptadecanoyl-CoA + Glycerol 3-phosphate -> 1-anteisoheptadecanoyl-sn-glycerol 3-phosphate (14-methyl-hexadecanoyl, anteiso-C17) + CoA  (cytoplasm)
   Genes: Paraclostridium_bifermentans_MHMC_14__.RAST.CDS.2189 and Paraclostridium_bifermentans_MHMC_14__.RAST.CDS.2134
   MetaNetX MNXR28663

70. anteisoheptadecanoyl-1-acylglycerol-3-phosphate O-acyltransferase (ACOAAGPATAI17), EC 2.3.1.51
   1-anteisoheptadecanoyl-sn-glycerol 3-phosphate (14-methyl-hexadecanoyl, anteiso-C17) + fa12coa,Anteiso-C17:0 CoA Anteisoheptadecanoyl-CoA -> CoA + 1,2-dianteisoheptadecanoyl-sn-glycerol 3-phosphate (14-methyl-hexadecanoyl, anteiso-C17)  (cytoplasm)
   Genes: Paraclostridium_bifermentans_MHMC_14__.RAST.CDS.3519 or Paraclostridium_bifermentans_MHMC_14__.RAST.CDS.1278
   MetaNetX MNXR28671

71. anteisoheptadecanoyl-phosphatidate cytidylyltransferase (DASYNAI17), EC 2.7.7.41
   CTP + H+ + 1,2-dianteisoheptadecanoyl-sn-glycerol 3-phosphate (14-methyl-hexadecanoyl, anteiso-C17) -> CDP-1,2-dianteisoheptadecanoylglycerol (14-methyl-hexadecanoyl, anteiso-C17) + Diphosphate  (cytoplasm)
   Genes: Paraclostridium_bifermentans_MHMC_14__.RAST.CDS.198
   MetaNetX MNXR80502

72. anteisoheptadecanoyl-CDPdiacylglycerolsn-glycerol-3-phosphate 3-phosphatidyltransferase (PGSAAI17), EC 2.7.8.5
   CDP-1,2-dianteisoheptadecanoylglycerol (14-methyl-hexadecanoyl, anteiso-C17) + Glycerol 3-phosphate -> CMP + H+ + Phosphatidylglycerophosphate (14-methyl-hexadecanoyl, anteiso-C17)  (cytoplasm)
   Genes: Paraclostridium_bifermentans_MHMC_14__.RAST.CDS.2476 or Paraclostridium_bifermentans_MHMC_14__.RAST.CDS.2993
   MetaNetX MNXR28717

73. anteisoheptadecanoyl-Phosphatidylglycerophosphate phosphohydrolase (PGPPAI17), EC 3.1.3.27
   H2O + Phosphatidylglycerophosphate (14-methyl-hexadecanoyl, anteiso-C17) -> Phosphatidylglycerol (14-methyl-hexadecanoyl, anteiso-C17) + phosphate  (cytoplasm)
   MetaNetX MNXR28723

74. anteisoheptadecanoyl-CDPdiacylglycerol-serine O-phosphatidyltransferase (PSSAAI17), EC 2.7.8.8
   CDP-1,2-dianteisoheptadecanoylglycerol (14-methyl-hexadecanoyl, anteiso-C17) + L-serine -> CMP + H+ + Phosphatidylserine (14-methyl-hexadecanoyl, anteiso-C17)  (cytoplasm)
   MetaNetX MNXR28684